EMBL GEMs Tenacibaculum ovolyticum DSM 18103: Amino Acid Metabolism
Organism: Tenacibaculum ovolyticum DSM 18103
3 reactions and 3 genes.
The model file names no subsystems; reactions are grouped by the subsystem or pathway that their identifiers have in BiGG, VMH, KEGG or MetaCyc, so a group may be only a fragment of its pathway.

reaction | equation | compartment | EC | gene rule | PMID
L-alanine dehydrogenase | L-Alanine + H2O + Nicotinamide adenine dinucleotide => H+ + Nicotinamide adenine dinucleotide - reduced + Ammonium + Pyruvate | cytosol | 1.4.1.1 | WP_028887700.1 or WP_028889149.1 | -
PUTA3 | L-Glutamate 5-semialdehyde + H2O + Nicotinamide adenine dinucleotide => L-Glutamate + 2 H+ + Nicotinamide adenine dinucleotide - reduced | cytosol | 1.2.1.88 | WP_028889742.1 | -
Phosphoserine:homoserine phosphotransferase | L-Homoserine + O-Phospho-L-serine => O-Phospho-L-homoserine + L-Serine | cytosol | - | - | -